Organism: Lactuca sativa
Source: MapMan bin assignment (PLAZA 5.0)

Class I (3):
Lsat_1_v5_gn_0_9201, Lsat_1_v5_gn_4_84620, Lsat_1_v5_gn_4_1580

Class II (7):
Lsat_1_v5_gn_2_111501 Lsat_1_v5_gn_1_55521 Lsat_1_v5_gn_5_6881 Lsat_1_v5_gn_7_106420 Lsat_1_v5_gn_6_79321 Lsat_1_v5_gn_4_57281 Lsat_1_v5_gn_2_111481

Class III (1):
Lsat_1_v5_gn_1_90680

Class IV (1):
Lsat_1_v5_gn_8_83661

MapMan bin: Vesicle trafficking > post-Golgi trafficking > coat protein recruiting > ARF-GTPase activation
Identifier: 22.3.2.3
Parent bin: Vesicle trafficking > post-Golgi trafficking > coat protein recruiting
Child terms with annotated genes: Vesicle trafficking > post-Golgi trafficking > coat protein recruiting > ARF-GTPase activation > class I ARF-GAP protein (3); Vesicle trafficking > post-Golgi trafficking > coat protein recruiting > ARF-GTPase activation > class II ARF-GAP protein (7); Vesicle trafficking > post-Golgi trafficking > coat protein recruiting > ARF-GTPase activation > class III ARF-GAP protein (1); Vesicle trafficking > post-Golgi trafficking > coat protein recruiting > ARF-GTPase activation > class IV ARF-GAP protein (1)
